Phosphotransferase system (PTS) - Terricaulis silvestris
KEGG pathway tsv02060
Organism: Terricaulis silvestris (Prokaryotes > Bacteria > Alphaproteobacteria > Terricaulis)
The steps and any description are KEGG's general ones. This genome's genes are matched to them by orthology.
Class: Environmental Information Processing > Membrane transport

The phosphoenolpyruvate (PEP)-dependent phosphotransferase system (PTS) is a major mechanism used by bacteria for uptake of carbohydrates, particularly hexoses, hexitols, and disaccharides, where the source of energy is from PEP. The PTS consists of two general components, enzyme I (EI) and histidine phosphocarrier protein (HPr), and of membrane-bound sugar specific permeases (enzymes II). Each enzyme II (EII) complex consists of one or two hydrophobic integral membrane domains (domains C and D) and two hydrophilic domains (domains A and B). EII complexes may exist as distinct proteins or as a single multidomain protein. The PTS catalyzes the uptake of carbohydrates and their conversion into their respective phosphoesters during transport. There are four successive phosphoryl transfers in the PTS. Initial autophosphorylation of EI, using PEP as a substrate, is followed by transfer of the phosphoryl group from EI to HPr. EIIA catalyzes the self-phosphoryl transfer from HPr after which the phosphoryl group is transferred to histidine or cysteine residues of EIIB. The sugar is transported through the membrane-bound EIIC and is phosphorylated by the appropriate sugar-specific EIIB.

Interactions and regulation (reference wiring, genes placed by orthology):
ptsO activates manX by phosphorylation.
manX is linked to D-Mannose 6-phosphate (relation type not given).
D-Mannose is linked to manX (relation type not given).
Nitrogen is linked to ptsN (relation type not given).

Genes:
ptsO (DSM104635_03529): Phosphocarrier protein NPr [K02784]
manX (DSM104635_03530): EIIAB-Man [K02793; EC 2.7.1.191]
ptsI (DSM104635_01919): Phosphoenolpyruvate-protein phosphotransferase [K08484; EC 2.7.3.9]
ptsN (DSM104635_00289): Nitrogen regulatory protein [K02806; EC 2.7.1.-]
